Organism: Candidatus Erwinia dacicola. Proteins placed by automatic annotation (unreviewed entries).

Sub-pathway: (S)-dihydroorotate from bicarbonate
Step 1 of 3: carbamoyl-phosphate synthase (glutamine-hydrolyzing) (EC 6.3.5.5); glutaminase (EC 3.5.1.2). Genes: carA (ACZ87_01443, A0A1E7Z1G1)
  hydrogencarbonate + L-glutamine + 2 ATP + H2O = carbamoyl phosphate + L-glutamate + 2 ADP + phosphate + 2 H(+) [RHEA:18633]
  L-glutamine + H2O = L-glutamate + NH4(+) [RHEA:15889]
Step 1 of 3: carbamoyl-phosphate synthase (glutamine-hydrolyzing) (EC 6.3.5.5); carbamoyl-phosphate synthase (ammonia) (EC 6.3.4.16). Genes: carB (ACZ87_01442, A0A1E7Z112)
  hydrogencarbonate + L-glutamine + 2 ATP + H2O = carbamoyl phosphate + L-glutamate + 2 ADP + phosphate + 2 H(+) [RHEA:18633]
  hydrogencarbonate + NH4(+) + 2 ATP = carbamoyl phosphate + 2 ADP + phosphate + 2 H(+) [RHEA:18029]
Step 2 of 3: aspartate carbamoyltransferase (EC 2.1.3.2). Genes: pyrB (ACZ87_02201, A0A1E7YXW6)
  carbamoyl phosphate + L-aspartate = N-carbamoyl-L-aspartate + phosphate + H(+) [RHEA:20013]
Step 3 of 3: dihydroorotase (EC 3.5.2.3). Genes: pyrC (ACZ87_03162, A0A1E7Z2W7)
  (S)-dihydroorotate + H2O = N-carbamoyl-L-aspartate + H(+) [RHEA:24296]

Sub-pathway: orotate from (S)-dihydroorotate (quinone route)
Step 1 of 1: dihydroorotate dehydrogenase (quinone) (EC 1.3.5.2). Genes: pyrD (ACZ87_03182, A0A1E7YVV7)
  (S)-dihydroorotate + a quinone = orotate + a quinol [RHEA:30187]

Sub-pathway: UMP from orotate
Step 1 of 2: orotate phosphoribosyltransferase (EC 2.4.2.10). Genes: pyrE (ACZ87_02210, A0A1E7YZE3)
  orotidine 5'-phosphate + diphosphate = orotate + 5-phospho-alpha-D-ribose 1-diphosphate [RHEA:10380]
Step 2 of 2: orotidine-5'-phosphate decarboxylase (EC 4.1.1.23). Genes: pyrF (ACZ87_01904, A0A1E7YUK4)
  orotidine 5'-phosphate + H(+) = UMP + CO2 [RHEA:11596]

Pathway: UMP biosynthesis via de novo pathway (pyrimidine metabolism) in Candidatus Erwinia dacicola.
